Organism: Actinidia chinensis
Source: MapMan bin assignment (PLAZA 5.0)

Genes assigned to this bin (3):
- Actinidia08698
- Actinidia28282
- Actinidia34269

MapMan bin: Protein biosynthesis > organelle machinery > plastidial ribosome > plastidial ribosome-associated proteins > hibernation-promoting factor (PSRP1)
Identifier: 17.7.2.3.1
Parent bin: Protein biosynthesis > organelle machinery > plastidial ribosome > plastidial ribosome-associated proteins
